Pathway: Streptomycin biosynthesis - Acidithiobacillus ferrivorans
KEGG pathway afi00521
Organism: Acidithiobacillus ferrivorans (Prokaryotes > Bacteria > other Pseudomonadota > Acidithiobacillus)
Genes are placed on KEGG's reference pathway by orthology. The organism may not use every step.
Class: Metabolism > Biosynthesis of other secondary metabolites

[dTDP-L-Rha biosynthesis, Glc-1P => dTDP-L-Rha (module M00793, complete in this genome)]
Step 1: D-Glucose 1-phosphate => dTDP-glucose. dTTP + D-Glucose 1-phosphate <=> Diphosphate + dTDP-glucose (R02328, EC 2.7.7.24). Catalysed by glucose-1-phosphate thymidylyltransferase: Acife_3253.
Step 2: dTDP-glucose => dTDP-4-oxo-6-deoxy-D-glucose. dTDP-glucose <=> dTDP-4-oxo-6-deoxy-D-glucose + H2O (R06513, EC 4.2.1.46). Catalysed by dTDP-glucose 4,6-dehydratase: Acife_3250.
Step 3: dTDP-4-oxo-6-deoxy-D-glucose <=> dTDP-4-dehydro-beta-L-rhamnose (R06514, EC 5.1.3.13). Catalysed by dTDP-4-dehydrorhamnose 3,5-epimerase: Acife_1174, Acife_3252.
Step 4: dTDP-4-dehydro-beta-L-rhamnose => dTDP-L-rhamnose. dTDP-L-rhamnose + NADP+ <=> dTDP-4-dehydro-beta-L-rhamnose + NADPH + H+ (R02777, EC 1.1.1.133). Catalysed by dTDP-4-dehydrorhamnose reductase: Acife_3251.

[Further reactions]
- D-Glucose 1-phosphate <=> D-Glucose 6-phosphate (R08639, EC 5.4.2.2). Catalysed by phosphoglucomutase: Acife_1053.
- 1D-myo-Inositol 3-phosphate => myo-Inositol. 1D-myo-Inositol 3-phosphate + H2O <=> myo-Inositol + Orthophosphate (R01187, EC 3.1.3.25). Catalysed by myo-inositol-1(or 4)-monophosphatase: Acife_0190, Acife_1095.
- D-Glucose => D-Glucose 6-phosphate. ATP + D-Glucose <=> ADP + D-Glucose 6-phosphate (R00299, EC 2.7.1.2). Catalysed by glucokinase: Acife_0310.

[Modules complete in this genome]
- dTDP-L-Rha biosynthesis, Glc-1P => dTDP-L-Rha (M00793)
